# Streptomycin biosynthesis - Moritella marina
KEGG pathway mmaa00521
Organism: Moritella marina (Prokaryotes > Bacteria > other Gammaproteobacteria > Moritella)
Derived from the reference map by orthology, which does not show that the pathway is active here.
Class: Metabolism > Biosynthesis of other secondary metabolites

Streptomycin is an aminocyclitol-aminoglycoside antibiotic produced by Streptomyces griseus. Streptomycin consists of aminocyclitol (streptidine), 6-deoxyhexose (streptose), and N-methyl-L-glucosamine moieties, which are formed by independent biosynthetic pathways. All of the moieties are derived from D-glucose. The streptidine moiety is synthesized via myo-inositol, which is then oxidized at C-1 and transaminated to give scyllo-inosamine. After phosphorylation, the compound is transamidinated by arginine. The same procedure is repeated at the C-3 position. The streptose moiety is made from D-glucose via a dTDP-glucose pathway. The exact biosynthetic route for the N-methyl-L-glucosamine moiety is unknown, though the biosynthetic gene cluster have been proposed.

## dTDP-L-Rha biosynthesis, Glc-1P => dTDP-L-Rha (module M00793, complete in this genome)
1) D-Glucose 1-phosphate => dTDP-glucose. dTTP + D-Glucose 1-phosphate <=> Diphosphate + dTDP-glucose (R02328, EC 2.7.7.24). Catalysed by glucose-1-phosphate thymidylyltransferase: rfbA (FR932_09085).
2) dTDP-glucose => dTDP-4-oxo-6-deoxy-D-glucose. dTDP-glucose <=> dTDP-4-oxo-6-deoxy-D-glucose + H2O (R06513, EC 4.2.1.46). Catalysed by dTDP-glucose 4,6-dehydratase: rfbB (FR932_09090).
3) dTDP-4-oxo-6-deoxy-D-glucose <=> dTDP-4-dehydro-beta-L-rhamnose (R06514, EC 5.1.3.13). Catalysed by dTDP-4-dehydrorhamnose 3,5-epimerase: rfbC (FR932_09080).
4) dTDP-4-dehydro-beta-L-rhamnose => dTDP-L-rhamnose. dTDP-L-rhamnose + NADP+ <=> dTDP-4-dehydro-beta-L-rhamnose + NADPH + H+ (R02777, EC 1.1.1.133). Catalysed by dTDP-4-dehydrorhamnose reductase: rfbD (FR932_09075).

## Further reactions
- D-Glucose 1-phosphate <=> D-Glucose 6-phosphate (R08639, EC 5.4.2.2). Catalysed by phosphoglucomutase: FR932_06710.
- 1D-myo-Inositol 3-phosphate => myo-Inositol. 1D-myo-Inositol 3-phosphate + H2O <=> myo-Inositol + Orthophosphate (R01187, EC 3.1.3.25). Catalysed by myo-inositol-1(or 4)-monophosphatase: suhB (FR932_14165).

## Compounds on the reference map, across all species
D-Glucose; D-Glucose 6-phosphate; D-Glucose 1-phosphate; myo-Inositol; Streptomycin; dTDP-4-dehydro-beta-L-rhamnose; 2,4,6/3,5-Pentahydroxycyclohexanone; dTDP-glucose; Streptidine 6-phosphate; Streptomycin 6-phosphate; 1-Amino-1-deoxy-scyllo-inositol; Dihydrostreptomycin 6-phosphate; 1-Amino-1-deoxy-scyllo-inositol 4-phosphate; 1-Guanidino-1-deoxy-scyllo-inositol 4-phosphate; 1D-1-Guanidino-3-amino-1,3-dideoxy-scyllo-inositol; dTDP-L-rhamnose; dTDP-L-dihydrostreptose; 1D-myo-Inositol 3-phosphate; 1-Guanidino-1-deoxy-scyllo-inositol; 1D-1-Guanidino-1-deoxy-3-dehydro-scyllo-inositol; O-(1->4)-alpha-L-Dihydrostreptosyl-streptidine 6-phosphate; NDP-N-methyl-L-glucosamine; N1-Amidinostreptamine 6-phosphate; dTDP-4-oxo-6-deoxy-D-glucose

## Modules complete in this genome
- dTDP-L-Rha biosynthesis, Glc-1P => dTDP-L-Rha (M00793)

## Related pathways
- Polyketide sugar unit biosynthesis
